Gluconeogenesis in Brevirhabdus pacifica

Class: Carbohydrate biosynthesis. Proteins placed by automatic annotation (unreviewed entries).

Member: glucose-6-phosphate isomerase (EC 5.3.1.9). Genes: pgi (BV394_01200, A0A1U7DLP2)
  alpha-D-glucose 6-phosphate = beta-D-fructose 6-phosphate [RHEA:11816]
Member: triose-phosphate isomerase (EC 5.3.1.1). Genes: tpiA (BV394_13950, A0A1U7DL87)
  D-glyceraldehyde 3-phosphate = dihydroxyacetone phosphate [RHEA:18585]
Member: phosphoenolpyruvate carboxykinase (ATP) (EC 4.1.1.49). Genes: pckA (BV394_10525, A0A1U7DJF1)
  oxaloacetate + ATP = phosphoenolpyruvate + ADP + CO2 [RHEA:18617]
Member: pyruvate carboxylase (EC 6.4.1.1). Genes: BV394_13135 (A0A1U7DKL7)
  hydrogencarbonate + pyruvate + ATP = oxaloacetate + ADP + phosphate + H(+) [RHEA:20844]
